Organism: Brassica oleracea
Source: PlantRegMap (part 1 of 2)

Genes with the motif in their promoter (3564):
LOC106293256, LOC106324752, LOC106338121, LOC106338709, LOC106344127, LOC106306991, LOC106307571, LOC106317418, LOC106309911, LOC106311724, LOC106298841, LOC106292945, LOC106302460, LOC106334122, LOC106306398, LOC106305864, LOC106341814, LOC106306239, LOC106304259, LOC106303438, LOC106317408, LOC106321551, LOC106318550, LOC106309435, LOC106329551,
LOC106292916, LOC106312484, LOC106295881, LOC106342598, LOC106294544, LOC106335114, LOC106296015, LOC106309644, LOC106310765, LOC106320572, LOC106343882, LOC106344786, LOC106345083, LOC106303385, LOC106292964, LOC106295114, LOC106313297, LOC106307957, LOC106321938, LOC106318315, LOC106343420, LOC106341491, LOC106309187, LOC106307987, LOC106306793,
LOC106311664, LOC106309190, LOC106302726, LOC106324160, LOC106306661, LOC106292347, LOC106308083, LOC106317183, LOC106300899, LOC106294074, LOC106296043, LOC106331554, LOC106294103, LOC106334452, LOC106307468, LOC106318239, LOC106318117, LOC106344372, LOC106344924, LOC106297827, LOC106330692, LOC106292443, LOC106316251, LOC106294704, LOC106292181,
LOC106295771, LOC106292369, LOC106299830, LOC106309368, LOC106307790, LOC106298469, LOC106324075, LOC106328390, LOC106335883, LOC106303577, LOC106318073, LOC106319093, LOC106315507, LOC106310654, LOC106301634, LOC106312628, LOC106313033, LOC106300230, LOC106319400, LOC106295483, LOC106293902, LOC106333355, LOC106344382, LOC106316841, LOC106329574,
LOC106302397, LOC106328553, LOC106296219, LOC106296038, LOC106300923, LOC106330896, LOC106318276, LOC106310629, LOC106299306, LOC106329811, LOC106312581, LOC106295464, LOC106296631, LOC106336842, LOC106295738, LOC106297550, LOC106300908, LOC106298318, LOC106323528, LOC106311367, LOC106342216, LOC106292166, LOC106333517, LOC106296058, LOC106312413,
LOC106310342, LOC106292446, LOC106296077, LOC106297552, LOC106306457, LOC106344021, LOC106295361, LOC106338885, LOC106332042, LOC106328077, LOC106343666, LOC106296233, LOC106311356, LOC106327673, LOC106298053, LOC106311565, LOC106312576, LOC106293648, LOC106344771, LOC106314075, LOC106307690, LOC106308059, LOC106334131, LOC106329787, LOC106331875,
LOC106342951, LOC106327222, LOC106306389, LOC106343921, LOC106307723, LOC106328066, LOC106294437, LOC106343509, LOC106305874, LOC106295224, LOC106319795, LOC106307306, LOC106298843, LOC106334989, LOC106319764, LOC106325137, LOC106304970, LOC106320321, LOC106297716, LOC106294776, LOC106313337, LOC106319210, LOC106342861, LOC106332955, LOC106318417,
LOC106299873, LOC106337808, LOC106329697, LOC106342673, LOC106328383, LOC106313108, LOC106339388, LOC106326491, LOC106314679, LOC106330589, LOC106292804, LOC106305162, LOC106320222, LOC106319333, LOC106307686, LOC106323425, LOC106336816, LOC106341769, LOC106309608, LOC106301565, LOC106337475, LOC106321958, LOC106298761, LOC106301308, LOC106329381,
LOC106313466, LOC106308424, LOC106306735, LOC106306039, LOC106339284, LOC106300511, LOC106323941, LOC106298330, LOC106333825, LOC106336459, LOC106318418, LOC106294098, LOC106339283, LOC106295059, LOC106335428, LOC106311855, LOC106342419, LOC106334590, LOC106337584, LOC106319803, LOC106342510, LOC106324567, LOC106306658, LOC106292445, LOC106293374,
LOC106317067, LOC106310869, LOC106297331, LOC106341975, LOC106302308, LOC106343494, LOC106315458, LOC106332452, LOC106317626, LOC106338555, LOC106303875, LOC106309972, LOC106295972, LOC106297521, LOC106329028, LOC106326990, LOC106318559, LOC106320087, LOC106328093, LOC106344839, LOC106305963, LOC106330364, LOC106326797, LOC106309071, LOC106317248,
LOC106307177, LOC106292596, LOC106311510, LOC106344403, LOC106308766, LOC106331536, LOC106340070, LOC106325019, LOC106301231, LOC106342971, LOC106320353, LOC106296318, LOC106313048, LOC106308123, LOC106335322, LOC106301602, LOC106336824, LOC106294592, LOC106343849, LOC106341094, LOC106304231, LOC106309577, LOC106318953, LOC106332196, LOC106332022,
LOC106331214, LOC106319426, LOC106324943, LOC106330283, LOC106328914, LOC106302548, LOC106305976, LOC106294767, LOC106317561, LOC106337610, LOC106299181, LOC106293938, LOC106325544, LOC106344081, LOC106292898, LOC106334014, LOC106292534, LOC106312369, LOC106296775, LOC106329367, LOC106305866, LOC106335087, LOC106295884, LOC106297152, LOC106295593,
LOC106340203, LOC106324878, LOC106301623, LOC106340306, LOC106337938, LOC106292519, LOC106315811, LOC106292785, LOC106302946, LOC106313799, LOC106294150, LOC106332429, LOC106326250, LOC106326906, LOC106344640, LOC106342603, LOC106308726, LOC106307166, LOC106342936, LOC106293022, LOC106314409, LOC106338624, LOC106292659, LOC106341899, LOC106331884,
LOC106341187, LOC106341343, LOC106323311, LOC106309150, LOC106313952, LOC106338309, LOC106308642, LOC106336569, LOC106329886, LOC106344828, LOC106318371, LOC106311508, LOC106294464, LOC106307759, LOC106301845, LOC106294970, LOC106298015, LOC106295661, LOC106315946, LOC106306022, LOC106296580, LOC106332054, LOC106304077, LOC106337797, LOC106334850,
LOC106336223, LOC106311253, TRNAA-AGC, LOC106306198, LOC106326929, LOC106301656, LOC106323870, LOC106303137, LOC106300497, LOC106340080, LOC106313218, LOC106328202, LOC106298674, LOC106334536, LOC106312203, LOC106306854, LOC106296995, LOC106339232, LOC106344588, LOC106326565, LOC106312242, LOC106305142, LOC106328595, LOC106305110, LOC106312655,
LOC106345041, LOC106331206, LOC106336432, LOC106297987, LOC106336598, LOC106302926, LOC106327761, TRNAV-UAC, LOC106336418, LOC106309671, LOC106301685, LOC106300232, LOC106306206, LOC106307756, LOC106317310, LOC106332360, LOC106340150, LOC106335432, LOC106330788, LOC106338915, LOC106337471, LOC106314314, LOC106295929, LOC106317724, LOC106305029,
LOC106313229, LOC106301613, LOC106342124, LOC106300223, LOC106331323, LOC106294958, LOC106324534, LOC106343470, LOC106310155, LOC106328296, LOC106328674, LOC106300185, LOC106325851, LOC106344565, LOC106334249, LOC106314535, LOC106331547, LOC106294441, LOC106295913, LOC106299467, LOC106341802, LOC106344830, LOC106299643, LOC106306180, LOC106334458,
LOC106295197, LOC106305365, LOC106306013, LOC106338566, LOC106302480, LOC106340636, LOC106298848, LOC106331579, LOC106297547, LOC106337901, LOC106323692, TRNAR-UCG, LOC106332820, LOC106311944, LOC106304725, LOC106334312, LOC106325222, LOC106342892, LOC106337701, LOC106322096, LOC106338945, LOC106340496, LOC106301687, LOC106318989, LOC106293128,
LOC106320021, LOC106331129, LOC106317575, LOC106343285, LOC106325927, LOC106343698, LOC106337921, LOC106315373, LOC106298209, LOC106335608, LOC106307698, LOC106315585, LOC106344006, LOC106319266, LOC106302644, LOC106315496, LOC106323094, LOC106332886, LOC106299178, LOC106308634, LOC106316078, LOC106297542, LOC106308875, LOC106335085, LOC106332978,
LOC106334655, LOC106335144, LOC106320964, LOC106311654, LOC106336956, LOC106342546, LOC106303362, LOC106313415, LOC106329266, LOC106318170, LOC106317621, LOC106294460, LOC106327144, LOC106299970, LOC106306629, LOC106313162, LOC106305151, LOC106344562, LOC106335075, LOC106297925, LOC106320776, LOC106332834, LOC106295763, LOC106323688, LOC106335128,
LOC106323908, LOC106313908, LOC106342997, LOC106328432, LOC106334721, LOC106324896, LOC106299908, LOC106336383, LOC106294429, LOC106312715, LOC106305575, LOC106343087, LOC106307078, LOC106329791, LOC106305117, LOC106335003, LOC106320310, LOC106318754, LOC106316272, LOC106294543, LOC106324111, LOC106306310, LOC106312414, LOC106327566, LOC106295291,
LOC106308414, LOC106300862, LOC106331769, LOC106335304, LOC106303060, TRNAV-AAC, LOC106308275, LOC106342587, LOC106296138, LOC106300586, LOC106339217, LOC106344494, LOC106298789, LOC106308046, LOC106303911, LOC106320067, LOC106295718, LOC106303325, LOC106301340, LOC106307721, LOC106308940, LOC106339474, LOC106298797, LOC106296232, LOC106322624,
LOC106316906, LOC106304032, LOC106338479, LOC106333863, LOC106310770, LOC106318830, LOC106321300, LOC106303915, LOC106304702, LOC106330935, LOC106316093, LOC106295131, LOC106304780, LOC106333045, LOC106306584, LOC106318720, LOC106323594, LOC106322378, LOC106296983, LOC106335334, LOC106298967, LOC106307440, LOC106325556, LOC106297258, LOC106313664,
LOC106300462, LOC106339370, LOC106318133, LOC106318979, LOC106312220, LOC106336860, LOC106297003, LOC106315416, LOC106303311, LOC106307853, LOC106331147, LOC106322555, LOC106311601, LOC106319451, LOC106318124, LOC106311487, LOC106307159, LOC106292196, LOC106338964, LOC106326432, LOC106318475, LOC106338156, LOC106328606, LOC106293711, LOC106332285,
LOC106330759, LOC106305443, LOC106313805, LOC106299479, LOC106342275, LOC106312077, LOC106298298, LOC106343164, LOC106303207, LOC106296878, LOC106306913, LOC106324933, LOC106295882, LOC106328780, LOC106332209, LOC106344386, LOC106302098, LOC106329445, LOC106339243, LOC106330191, LOC106344756, LOC106326315, LOC106318537, LOC106304791, LOC106320215,
LOC106299905, LOC106345076, LOC106324605, LOC106298352, LOC106303041, LOC106302914, LOC106328829, LOC106320190, LOC106326768, LOC106304615, LOC106295218, LOC106335233, LOC106304401, LOC106331222, LOC106328438, LOC106313597, LOC106303486, LOC106336111, LOC106300876, LOC106295971, LOC106297396, LOC106308325, LOC106343297, LOC106303730, LOC106299777,
LOC106307222, LOC106314889, LOC106317707, LOC106307735, LOC106303423, LOC106342791, LOC106295240, LOC106294593, LOC106340038, LOC106322660, LOC106329015, LOC106312506, LOC106328320, LOC106315813, LOC106293624, LOC106342914, LOC106331508, LOC106301695, LOC106293463, LOC106297768, LOC106292399, LOC106295513, LOC106324149, LOC106344537, LOC106343737,
LOC106318228, LOC106295128, LOC106318025, LOC106334091, LOC106342751, LOC106335109, LOC106298730, LOC106338640, LOC106317394, LOC106301539, LOC106311883, LOC106327291, LOC106301961, LOC106334198, LOC106309406, LOC106309106, LOC106343951, LOC106304181, LOC106309897, LOC106296102, LOC106335795, LOC106331760, LOC106297545, LOC106298178, LOC106334388,
LOC106319281, LOC106297677, LOC106340539, LOC106318175, LOC106330677, LOC106331887, LOC106303398, LOC106318525, LOC106336175, LOC106315077, LOC106310767, LOC106313975, LOC106331595, LOC106324600, LOC106293780, LOC106320134, LOC106302979, LOC106315410, LOC106328406, LOC106292852, LOC106328011, LOC106332963, LOC106323904, LOC106337096, LOC106344997,
LOC106335533, LOC106333787, LOC106335247, LOC106332560, LOC106300096, LOC106318928, LOC106341763, LOC106306466, LOC106320844, LOC106310525, LOC106302932, LOC106301333, LOC106297168, LOC106327876, LOC106315756, LOC106296875, LOC106325121, LOC106338086, LOC106334965, LOC106304601, LOC106314043, LOC106327959, LOC106321759, LOC106294637, LOC106335500,
LOC106319024, LOC106323917, LOC106318867, LOC106319219, LOC106303930, LOC106295921, trnK, LOC106307005, LOC106316116, LOC106339382, LOC106322133, LOC106342877, LOC106306121, LOC106334910, LOC106326668, TRNAN-GUU, LOC106319087, LOC106341164, LOC106343761, LOC106321012, LOC106312615, LOC106313887, LOC106310143, LOC106296489, LOC106293478,
LOC106331978, LOC106335388, LOC106338880, LOC106334935, LOC106334147, LOC106334669, LOC106327839, LOC106293872, LOC106339256, LOC106318361, LOC106312374, LOC106340252, LOC106303995, LOC106297707, LOC106306364, LOC106333172, LOC106331981, LOC106296315, LOC106343515, LOC106296708, LOC106331027, LOC106327684, LOC106344031, LOC106303754, LOC106295374,
LOC106326962, LOC106312745, LOC106301425, LOC106296080, LOC106295987, LOC106297785, LOC106340739, LOC106318636, LOC106333358, LOC106297646, LOC106296344, TRNAG-GCC, LOC106308850, LOC106334268, LOC106323154, LOC106298404, LOC106294662, LOC106314431, LOC106339544, LOC106321863, LOC106333264, LOC106330774, LOC106318235, LOC106300305, LOC106344881,
LOC106294664, LOC106335261, LOC106302118, LOC106331789, LOC106328750, LOC106343617, LOC106337979, LOC106319846, LOC106337015, LOC106293031, LOC106329436, LOC106331904, LOC106297465, LOC106334460, LOC106320718, LOC106293043, LOC106322481, LOC106298188, LOC106331667, LOC106310790, LOC106294980, LOC106298851, LOC106342383, LOC106310875, LOC106302055,
LOC106330784, LOC106306673, LOC106334845, LOC106312959, LOC106294755, LOC106318349, LOC106339718, LOC106323565, LOC106314543, LOC106298145, LOC106316954, LOC106338987, LOC106316786, LOC106315921, LOC106341960, LOC106329089, LOC106341180, LOC106318264, LOC106309852, LOC106306605, LOC106305012, LOC106327425, LOC106299159, LOC106311993, LOC106338406,
LOC106316266, LOC106302819, LOC106297702, LOC106300387, LOC106319478, LOC106308733, LOC106306069, LOC106306216, LOC106329673, LOC106313456, LOC106302604, LOC106331024, LOC106327197, LOC106328758, LOC106297867, LOC106293390, LOC106323271, LOC106322578, LOC106326037, LOC106325042, LOC106327060, LOC106319816, LOC106307282, LOC106323583, LOC106342619,
LOC106300460, LOC106329807, LOC106301624, LOC106344452, TRNAL-CAG, LOC106301474, LOC106335501, LOC106318954, LOC106330540, LOC106331108, LOC106292510, LOC106323790, LOC106338573, LOC106295849, LOC106318865, LOC106292807, LOC106312382, LOC106344295, LOC106298566, LOC106330753, LOC106305915, LOC106315183, LOC106324358, LOC106330390, LOC106318119,
LOC106295791, LOC106324511, LOC106307714, LOC106310168, LOC106317288, LOC106328437, LOC106309950, LOC106317269, LOC106334100, LOC106318650, LOC106317087, LOC106293659, LOC106339495, LOC106295144, LOC106314711, LOC106315547, LOC106331264, LOC106302949, LOC106317750, TRNAR-CCU, LOC106316470, LOC106343507, LOC106332200, LOC106325796, LOC106301346,
LOC106337627, LOC106312852, LOC106323815, LOC106304633, LOC106312019, LOC106314588, LOC106336097, LOC106340551, LOC106310407, LOC106313628, LOC106337855, LOC106313673, LOC106336099, LOC106329365, LOC106333359, LOC106327578, LOC106302412, LOC106311567, LOC106301699, LOC106330093, LOC106311286, LOC106337492, LOC106303059, LOC106292249, LOC106318363,
LOC106337375, LOC106327745, LOC106315727, LOC106296324, LOC106303375, LOC106318969, LOC106307042, LOC106319157, LOC106323845, LOC106343518, LOC106312372, LOC106308234, LOC106300384, LOC106317463, LOC106311581, LOC106309255, LOC106294305, LOC106312943, LOC106294463, LOC106297130, LOC106338103, LOC106303946, LOC106292846, LOC106344867, LOC106301587,
LOC106339420, LOC106301891, LOC106311933, LOC106302991, LOC106323975, LOC106332667, LOC106331985, LOC106317889, LOC106303007, LOC106317107, LOC106333835, LOC106340604, LOC106323435, LOC106338653, LOC106331490, LOC106302232, LOC106330062, LOC106306507, LOC106300817, LOC106319868, LOC106319156, LOC106332608, LOC106314247, LOC106339231, LOC106316268,
LOC106301344, LOC106339348, orf101e, LOC106317084, LOC106293186, LOC106306955, LOC106326650, LOC106301281, LOC106332487, LOC106309249, LOC106328421, LOC106341096, LOC106315220, LOC106300164, LOC106302433, LOC106335165, LOC106319633, LOC106335860, LOC106299784, LOC106300496, LOC106324226, LOC106327075, LOC106315748, LOC106300023, LOC106315442,
LOC106326149, LOC106306815, LOC106334584, LOC106326753, LOC106314710, LOC106344333, LOC106322679, LOC106308911, LOC106312301, LOC106307680, LOC106296254, LOC106334278, LOC106315809, LOC106295699, LOC106338758, LOC106303783, LOC106295051, LOC106312826, LOC106319782, LOC106329150, LOC106334962, LOC106321106, LOC106314273, LOC106311002, LOC106294674,
LOC106313141, LOC106312958, LOC106326975, LOC106344353, LOC106295103, LOC106307592, LOC106314599, LOC106327820, LOC106294564, LOC106308517, LOC106313798, LOC106293395, LOC106335403, LOC106296178, LOC106297650, LOC106336566, LOC106311665, LOC106322124, LOC106326722, LOC106337579, LOC106313517, LOC106330803, LOC106299493, LOC106297892, LOC106303862,
LOC106331324, LOC106344187, LOC106308548, LOC106342029, LOC106316398, LOC106338877, LOC106294346, LOC106311481, LOC106323777, LOC106344150, LOC106317935, LOC106320547, LOC106336004, LOC106305011, LOC106303258, LOC106308062, LOC106329080, LOC106317977, LOC106342127, LOC106303859, LOC106309639, LOC106304033, LOC106331598, LOC106299158, LOC106314111,
LOC106304403, LOC106338570, LOC106295412, LOC106313426, LOC106337302, LOC106294440, LOC106338132, LOC106333730, LOC106329563, LOC106314214, LOC106296435, LOC106304004, LOC106344901, LOC106296518, LOC106295980, LOC106326170, LOC106337720, LOC106308157, LOC106340561, LOC106327098, LOC106301916, LOC106331294, LOC106317259, TRNAD-GUC, LOC106298959,
LOC106341377, LOC106344497, LOC106309260, LOC106305624, LOC106337093, LOC106318746, LOC106308753, LOC106320058, LOC106299055, LOC106320014, LOC106317735, LOC106321153, LOC106311547, LOC106295072, LOC106318791, LOC106341945, LOC106334090, LOC106327328, LOC106338122, LOC106333744, LOC106344776, LOC106319071, LOC106305902, TRNAY-GUA, LOC106312637,
LOC106303565, LOC106312947, LOC106327538, LOC106327186, LOC106310856, LOC106327377, LOC106296843, LOC106314602, LOC106293810, LOC106294765, LOC106324251, LOC106339398, LOC106309054, LOC106300609, LOC106318973, LOC106312300, LOC106293158, LOC106317589, LOC106306473, LOC106317556, LOC106295690, LOC106312807, LOC106329481, LOC106293573, LOC106329202,
LOC106331917, LOC106343182, LOC106311378, LOC106339026, LOC106313120, LOC106312095, LOC106292499, LOC106318994, LOC106315687, LOC106303288, LOC106326766, LOC106334987, TRNAS-AGA, LOC106335190, LOC106313210, LOC106295282, LOC106311842, LOC106312030, LOC106338063, LOC106335163, LOC106308739, LOC106317819, LOC106304943, LOC106294352, LOC106308851,
LOC106332112, LOC106325272, LOC106341911, LOC106328376, LOC106334634, TRNAR-ACG, LOC106300858, LOC106337691, LOC106312358, LOC106315744, LOC106319781, LOC106330565, LOC106339484, LOC106326972, LOC106313963, LOC106300241, LOC106328283, LOC106332753, LOC106301216, LOC106330920, LOC106331331, LOC106306453, LOC106340338, LOC106319216, LOC106343254,
LOC106341543, LOC106299741, LOC106335487, LOC106335067, LOC106294839, LOC106339364, LOC106336606, LOC106302634, LOC106321860, LOC106300926, LOC106321221, LOC106326091, LOC106322858, LOC106335936, LOC106319599, LOC106310074, LOC106327213, LOC106342389, LOC106292564, LOC106318521, LOC106325408, LOC106328811, LOC106340093, LOC106318897, LOC106331305,
LOC106343450, LOC106299196, LOC106319922, LOC106319815, LOC106292239, LOC106317926, LOC106318750, LOC106309792, LOC106311412, LOC106293522, LOC106312110, LOC106337067, LOC106344817, LOC106312201, LOC106294944, LOC106293812, LOC106326932, LOC106338515, LOC106321675, LOC106326839, LOC106337823, LOC106343614, LOC106319619, LOC106340644, LOC106340107,
LOC106325549, LOC106314514, LOC106338171, LOC106312674, LOC106306321, LOC106334550, LOC106318912, LOC106311927, LOC106294982, LOC106305122, LOC106338429, LOC106315128, LOC106300063, LOC106313267, LOC106292975, LOC106319433, LOC106316631, LOC106301568, LOC106324562, LOC106293891, LOC106342463, LOC106318526, LOC106334675, LOC106298864, LOC106343421,
LOC106295181, LOC106292330, LOC106296528, LOC106342528, LOC106333649, LOC106309680, LOC106299003, LOC106301467, LOC106332700, LOC106301897, LOC106342744, LOC106336746, LOC106344019, LOC106324412, LOC106337883, LOC106294784, LOC106342793, LOC106312880, LOC106307463, LOC106323873, LOC106297767, LOC106307619, LOC106336499, LOC106331709, LOC106321545,
LOC106318662, LOC106321873, LOC106337773, LOC106338273, LOC106313030, LOC106342745, LOC106331152, LOC106321020, TRNAS-GCU, LOC106303093, LOC106329615, LOC106316427, LOC106303467, LOC106313203, LOC106315668, LOC106295744, LOC106337102, LOC106293466, TRNAW-CCA, LOC106304692, LOC106307612, LOC106333672, LOC106342326, LOC106338325, LOC106309579,
LOC106293122, LOC106333495, LOC106306484, LOC106343937, LOC106315945, LOC106339197, LOC106334548, LOC106320826, LOC106308708, LOC106335007, LOC106303261, LOC106315056, LOC106316726, LOC106299653, LOC106303480, LOC106308618, LOC106300089, LOC106330462, LOC106296556, LOC106333859, LOC106304560, LOC106317590, LOC106302421, LOC106327365, LOC106309899,
LOC106328535, LOC106328753, LOC106334300, LOC106318924, LOC106315775, LOC106341986, LOC106294966, LOC106295550, LOC106323997, LOC106324913, LOC106321747, LOC106321310, LOC106305152, LOC106326455, LOC106338170, LOC106324655, LOC106320539, LOC106311629, LOC106326526, LOC106335701, LOC106341186, LOC106307913, LOC106295136, LOC106340702, LOC106320513,
LOC106310558, LOC106318199, LOC106313718, LOC106324065, LOC106302011, LOC106334717, LOC106339912, LOC106309307, LOC106332278, LOC106330661, LOC106324939, LOC106295433, LOC106306728, LOC106340175, LOC106293003, LOC106339692, LOC106300303, LOC106319730, LOC106309683, LOC106305762, LOC106340959, LOC106332660, LOC106333261, LOC106328693, LOC106336376,
LOC106336547, LOC106317544, LOC106295725, LOC106295357, LOC106295172, LOC106297510, TRNAE-UUC, LOC106308722, LOC106343656, LOC106314714, LOC106327647, LOC106303863, LOC106294175, LOC106342319, LOC106333760, LOC106314752, LOC106311589, LOC106304861, LOC106331539, LOC106337504, LOC106293296, LOC106320377, LOC106342091, LOC106341810, LOC106302554,
LOC106335882, LOC106298099, LOC106342437, LOC106312835, LOC106306759, LOC106297214, LOC106336091, LOC106297911, LOC106305156, LOC106323527, LOC106328445, LOC106312010, LOC106335347, LOC106344774, LOC106342731, LOC106337324, LOC106337835, LOC106330855, LOC106298474, LOC106296901, LOC106317063, LOC106335290, LOC106329737, LOC106300165, LOC106309416,
LOC106317818, LOC106298240, LOC106311531, LOC106340464, LOC106301921, LOC106337621, LOC106330447, LOC106312166, LOC106343695, LOC106327524, LOC106319762, LOC106300561, LOC106297696, LOC106344543, LOC106336129, LOC106315232, LOC106303145, LOC106337055, LOC106305540, LOC106328124, LOC106336484, LOC106312560, LOC106325187, LOC106319311, LOC106320863,
LOC106296559, LOC106322983, LOC106326492, LOC106324076, LOC106337563, LOC106330265, LOC106306149, LOC106329441, TRNAM-CAU, LOC106305082, LOC106332690, LOC106331879, LOC106329007, LOC106313691, LOC106319794, LOC106314754, LOC106326088, LOC106341228, LOC106298249, LOC106318595, LOC106305468, LOC106295622, LOC106315042, LOC106335458, LOC106342412,
LOC106327295, LOC106344985, LOC106323341, LOC106339641, LOC106316094, LOC106303306, LOC106317845, LOC106309667, LOC106341965, LOC106339521, LOC106308495, LOC106331051, LOC106325630, LOC106332251, LOC106333716, LOC106297997, LOC106323724, LOC106337792, LOC106293857, LOC106318932, LOC106306590, LOC106309936, LOC106295857, LOC106305314, LOC106321771,
LOC106310384, LOC106332192, LOC106339469, LOC106334304, LOC106302297, LOC106328257, LOC106318819, LOC106303015, LOC106342183, LOC106320251, LOC106318354, LOC106317974, TRNAK-UUU, LOC106312534, LOC106305901, LOC106319312, LOC106315841, LOC106334949, LOC106325221, LOC106300117, LOC106329329, LOC106315398, LOC106330169, LOC106331083, LOC106344164,
LOC106343863, LOC106334578, LOC106326763, LOC106292990, LOC106341252, LOC106300580, LOC106341713, LOC106323938, LOC106341464, LOC106323199, LOC106327287, LOC106299848, LOC106294577, LOC106299702, LOC106330924, LOC106321257, LOC106302814, TRNAL-AAG, LOC106319883, LOC106305989, LOC106334459, LOC106297766, LOC106311351, LOC106341323, LOC106330961,
LOC106330937, LOC106301241, LOC106309627, LOC106323569, LOC106338597, LOC106309802, LOC106338579, LOC106304510, LOC106306571, LOC106344456, LOC106297991, LOC106330958, LOC106305883, LOC106330990, LOC106329501, LOC106299417, LOC106292404, LOC106330416, LOC106336023, LOC106312258, LOC106318089, LOC106309425, LOC106337696, LOC106307751, LOC106308459,
LOC106292959, LOC106315384, LOC106307696, LOC106295743, LOC106312263, LOC106322596, LOC106301978, LOC106304148, LOC106341266, LOC106301341, LOC106335591, LOC106295488, TRNAS-CGA, LOC106314422, LOC106324594, LOC106303698, LOC106298296, LOC106292781, LOC106342814, LOC106300761, LOC106301453, LOC106315803, LOC106317633, LOC106321236, LOC106302456,
LOC106337896, LOC106337790, LOC106310598, LOC106308771, LOC106320174, LOC106335775, LOC106308320, LOC106318739, LOC106309674, LOC106331639, LOC106304821, LOC106320733, LOC106318638, LOC106312708, LOC106333763, LOC106306559, LOC106295569, LOC106299917, LOC106343588, LOC106309534, LOC106332030, LOC106313301, LOC106331683, LOC106297854, LOC106294297,
LOC106302924, LOC106303106, LOC106306213, LOC106327973, LOC106323047, LOC106343331, LOC106295508, LOC106318734, LOC106336063, LOC106339177, LOC106316052, LOC106322406, LOC106296268, LOC106305790, LOC106318655, LOC106323816, LOC106332767, LOC106336232, LOC106318303, LOC106295387, LOC106329953, LOC106293704, LOC106341160, LOC106297990, LOC106341884,
LOC106326437, LOC106292867, LOC106325026, LOC106292675, LOC106318003, LOC106300036, LOC106296229, LOC106344780, LOC106334784, LOC106341898, LOC106320587, LOC106331971, LOC106318584, LOC106292856, LOC106325859, LOC106302822, LOC106320098, LOC106342339, LOC106296790, LOC106320372, LOC106306951, LOC106323657, LOC106324589, LOC106300739, LOC106316180,
LOC106332262, TRNAG-CCC, LOC106335184, LOC106324023, LOC106296399, LOC106317895, LOC106320753, LOC106343725, LOC106293249, LOC106320649, LOC106344878, LOC106313521, LOC106308635, LOC106319241, LOC106304562, LOC106303866, LOC106324742, LOC106296357, LOC106337307, LOC106334253, LOC106332236, LOC106328945, LOC106322685, LOC106305796, LOC106324333,
LOC106334476, LOC106315499, LOC106343463, LOC106315584, LOC106327335, LOC106321224, LOC106332321, LOC106310925, LOC106316161, LOC106344253, LOC106299596, LOC106312817, LOC106338395, LOC106313424, LOC106332149, LOC106339744, LOC106308348, LOC106338254, LOC106318608, LOC106341245, LOC106305887, LOC106323483, LOC106312860, LOC106301374, LOC106336048

Regulon: LOC106340617 targets
